Pathway: D-Amino acid metabolism - Bos taurus (cow)
KEGG pathway bta00470
Organism: Bos taurus (cow) (Eukaryotes > Animals > Mammals > Artiodactyla)
Projected from a reference pathway through KEGG orthologs, so not all of it need apply to this organism.
Class: Metabolism > Metabolism of other amino acids

Reactions:
- cis-4-Hydroxy-D-proline => 1-Pyrroline-4-hydroxy-2-carboxylate. cis-4-Hydroxy-D-proline + Oxygen <=> 1-Pyrroline-4-hydroxy-2-carboxylate + Hydrogen peroxide (R04221, EC 1.4.3.3). Catalysed by D-amino-acid oxidase: DAO (615334).
- D-Ornithine => 5-Amino-2-oxopentanoic acid. D-Ornithine + H2O + Oxygen <=> 5-Amino-2-oxopentanoic acid + Ammonia + Hydrogen peroxide (R02457, EC 1.4.3.3). Catalysed by D-amino-acid oxidase: DAO.
- D-Arginine => 5-Guanidino-2-oxopentanoate. D-Arginine + H2O + Oxygen <=> 5-Guanidino-2-oxopentanoate + Ammonia + Hydrogen peroxide (R02923, EC 1.4.3.3). Catalysed by D-amino-acid oxidase: DAO.
- D-Aspartate => Oxaloacetate. D-Aspartate + H2O + Oxygen <=> Oxaloacetate + Ammonia + Hydrogen peroxide (R00359, EC 1.4.3.1). Catalysed by D-aspartate oxidase: DDO (280763).
- D-Glutamine => D-Glutamate. D-Glutamine + H2O <=> D-Glutamate + Ammonia (R01579, EC 3.5.1.2). Catalysed by glutaminase: GLS (525335), GLS2 (539561).
- L-Serine <=> D-Serine (R00589, EC 5.1.1.18). Catalysed by serine racemase: SRR (525340).
- D-Proline => 1-Pyrroline-2-carboxylate. D-Proline + Oxygen <=> 1-Pyrroline-2-carboxylate + Hydrogen peroxide (R02894, EC 1.4.3.3). Catalysed by D-amino-acid oxidase: DAO.

Compounds on the reference map, across all species:
Pyruvate; L-Glutamate; 2-Oxoglutarate; Oxaloacetate; Glycine; L-Alanine; L-Lysine; L-Aspartate; L-Arginine; L-Glutamine; L-Serine; L-Methionine; L-Ornithine; L-Phenylalanine; Acetaldehyde; L-Cysteine; D-Alanine; Putrescine; L-Histidine; L-Proline; Phenylpyruvate; L-Threonine; D-Glutamate; D-Aspartate; 5-Aminopentanoate; 2,5-Dioxopentanoate; D-Ornithine; N-Acetyl-L-glutamate; LL-2,6-Diaminoheptanedioate; meso-2,6-Diaminoheptanedioate; UDP-N-acetylmuramoyl-L-alanyl-D-glutamate; D-Lysine; D-Serine; D-Proline; D-Arginine; D-Cysteine; D-Glutamine; D-Threonine; D-Methionine; D-Alanyl-D-alanine; 5-Amino-2-oxopentanoic acid; Hydroxyproline; 4-Methylthio-2-oxobutanoic acid; Bacitracin; Cadaverine; D-Lombricine; 5-Oxo-D-proline; D-Phenylalanine; N-Phospho-D-lombricine; 6-Amino-2-oxohexanoate; 2-Amino-4-oxopentanoic acid; cis-4-Hydroxy-D-proline; 1-Pyrroline-2-carboxylate; 5-Guanidino-2-oxopentanoate; 5-D-Glutamyl-D-glutamyl-peptide; (2R,4S)-2,4-Diaminopentanoate; O-D-Alanyl-poly(ribitol phosphate); 1-Pyrroline-4-hydroxy-2-carboxylate; D-Alanyl-alanyl-poly(glycerolphosphate); (2R,5S)-2,5-Diaminohexanoate; N-Acetyl-D-phenylalanine; 2-Amino-5-oxohexanoate; Linatine; 2-Oxo-4-hydroxy-5-aminovalerate; Pyrrole-2-carboxylate; D-Histidine; Staphylopine; (2S)-2-Amino-4-{[(1R)-1-carboxy-2-(1H-imidazol-4-yl)ethyl]amino}butanoate; N-Acetyl-D-glutamate

Related pathways:
- Glycolysis / Gluconeogenesis; Citrate cycle (TCA cycle); Alanine, aspartate and glutamate metabolism; Glycine, serine and threonine metabolism; Cysteine and methionine metabolism; Lysine degradation; Arginine and proline metabolism; Histidine metabolism; Phenylalanine metabolism; Pyruvate metabolism

References:
- Miyamoto T and Homma H. D-Amino acid metabolism in bacteria. J Biochem 170:5-13 (2021) PMID:33788945
- Ghssein G et al. Biosynthesis of a broad-spectrum nicotianamine-like metallophore in Staphylococcus aureus. Science 352:1105-9 (2016) PMID:27230378
